Aminoacyl-tRNA biosynthesis - Plasmodium berghei
KEGG pathway pbe00970
Organism: Plasmodium berghei (Eukaryotes > Protists > Alveolates > Apicomplexans)
The steps and any description are KEGG's general ones. This genome's genes are matched to them by orthology.
Class: Genetic Information Processing > Translation

## Reactions
L-Tyrosine => L-Tyrosyl-tRNA(Tyr). ATP + L-Tyrosine + tRNA(Tyr) <=> AMP + Diphosphate + L-Tyrosyl-tRNA(Tyr) (R02918, EC 6.1.1.1). Catalysed by tyrosyl-tRNA synthetase: PBANKA_0930500 (55149760), PBANKA_1222800 (55151078).
L-Alanine => L-Alanyl-tRNA. ATP + L-Alanine + tRNA(Ala) <=> AMP + Diphosphate + L-Alanyl-tRNA (R03038, EC 6.1.1.7). Catalysed by alanyl-tRNA synthetase: PBANKA_1143600 (55150801).
L-Arginine => L-Arginyl-tRNA(Arg). ATP + L-Arginine + tRNA(Arg) <=> AMP + Diphosphate + L-Arginyl-tRNA(Arg) (R03646, EC 6.1.1.19). Catalysed by arginyl-tRNA synthetase: PBANKA_1434200 (55152381).
L-Asparagine => L-Asparaginyl-tRNA(Asn). ATP + L-Asparagine + tRNA(Asn) <=> AMP + Diphosphate + L-Asparaginyl-tRNA(Asn) (R03648, EC 6.1.1.22). Catalysed by asparaginyl-tRNA synthetase: PBANKA_0308600 (55148009), PBANKA_1109200 (55150454).
L-Cysteine => L-Cysteinyl-tRNA(Cys). ATP + L-Cysteine + tRNA(Cys) <=> AMP + Diphosphate + L-Cysteinyl-tRNA(Cys) (R03650, EC 6.1.1.16). Catalysed by cysteinyl-tRNA synthetase: PBANKA_1213600 (55150986).
L-Glutamine => Glutaminyl-tRNA. ATP + L-Glutamine + tRNA(Gln) <=> AMP + Diphosphate + Glutaminyl-tRNA (R03652, EC 6.1.1.18). Catalysed by glutaminyl-tRNA synthetase: PBANKA_1346600 (55151814).
Glycine => Glycyl-tRNA(Gly). ATP + Glycine + tRNA(Gly) <=> AMP + Diphosphate + Glycyl-tRNA(Gly) (R03654, EC 6.1.1.14). Catalysed by glycyl-tRNA synthetase: PBANKA_1022800 (55150158).
L-Histidine => L-Histidyl-tRNA(His). ATP + L-Histidine + tRNA(His) <=> AMP + Diphosphate + L-Histidyl-tRNA(His) (R03655, EC 6.1.1.21). Catalysed by histidyl-tRNA synthetase: PBANKA_0834800 (55149422), PBANKA_1308900 (55151430).
L-Isoleucine => L-Isoleucyl-tRNA(Ile). ATP + L-Isoleucine + tRNA(Ile) <=> AMP + Diphosphate + L-Isoleucyl-tRNA(Ile) (R03656, EC 6.1.1.5). Catalysed by isoleucyl-tRNA synthetase: PBANKA_1347700 (55151826).
L-Leucine => L-Leucyl-tRNA. ATP + L-Leucine + tRNA(Leu) <=> AMP + Diphosphate + L-Leucyl-tRNA (R03657, EC 6.1.1.4). Catalysed by leucyl-tRNA synthetase: PBANKA_0702500 (55148856), PBANKA_1121700 (55150582).
L-Lysine => L-Lysyl-tRNA. ATP + L-Lysine + tRNA(Lys) <=> AMP + Diphosphate + L-Lysyl-tRNA (R03658, EC 6.1.1.6). Catalysed by lysyl-tRNA synthetase, class II: PBANKA_1025900 (55150194), PBANKA_1362900 (55151985).
L-Methionine => L-Methionyl-tRNA. ATP + L-Methionine + tRNA(Met) <=> AMP + Diphosphate + L-Methionyl-tRNA (R03659, EC 6.1.1.10). Catalysed by methionyl-tRNA synthetase: PBANKA_0518700 (55148492), PBANKA_1203300 (55150882).
L-Methionyl-tRNA + 10-Formyltetrahydrofolate <=> Tetrahydrofolate + N-Formylmethionyl-tRNA (R03940, EC 2.1.2.9). Catalysed by methionyl-tRNA formyltransferase: PBANKA_1411600 (55152148).
L-Phenylalanine => L-Phenylalanyl-tRNA(Phe). ATP + L-Phenylalanine + tRNA(Phe) <=> AMP + Diphosphate + L-Phenylalanyl-tRNA(Phe) (R03660, EC 6.1.1.20). Catalysed by phenylalanyl-tRNA synthetase alpha chain: PBANKA_0203800 (55147793), PBANKA_0102500 (55147644), PBANKA_1446700 (55152506); phenylalanyl-tRNA synthetase beta chain: PBANKA_0942900 (55149889).
L-Proline => L-Prolyl-tRNA(Pro). ATP + L-Proline + tRNA(Pro) <=> AMP + Diphosphate + L-Prolyl-tRNA(Pro) (R03661, EC 6.1.1.15). Catalysed by prolyl-tRNA synthetase: PBANKA_0826100 (55149333), PBANKA_1429600 (55152333).
L-Serine => L-Seryl-tRNA(Ser). ATP + L-Serine + tRNA(Ser) <=> AMP + Diphosphate + L-Seryl-tRNA(Ser) (R03662, EC 6.1.1.11). Catalysed by seryl-tRNA synthetase: PBANKA_0615400 (55148727), PBANKA_1431700 (55152355).
L-Threonine => L-Threonyl-tRNA(Thr). ATP + L-Threonine + tRNA(Thr) <=> AMP + Diphosphate + L-Threonyl-tRNA(Thr) (R03663, EC 6.1.1.3). Catalysed by threonyl-tRNA synthetase: PBANKA_0922300 (55149678).
L-Tryptophan => L-Tryptophanyl-tRNA(Trp). ATP + L-Tryptophan + tRNA(Trp) <=> AMP + Diphosphate + L-Tryptophanyl-tRNA(Trp) (R03664, EC 6.1.1.2). Catalysed by tryptophanyl-tRNA synthetase: PBANKA_1350700 (55151857), PBANKA_1464700 (55152688).
L-Valine => L-Valyl-tRNA(Val). ATP + L-Valine + tRNA(Val) <=> AMP + Diphosphate + L-Valyl-tRNA(Val) (R03665, EC 6.1.1.9). Catalysed by valyl-tRNA synthetase: PBANKA_0409200 (55148206), PBANKA_1325600 (55151597).
L-Aspartate => L-Aspartyl-tRNA(Asp). tRNA(Asp) + L-Aspartate + ATP <=> L-Aspartyl-tRNA(Asp) + Diphosphate + AMP (R05577, EC 6.1.1.12). Catalysed by aspartyl-tRNA synthetase: PBANKA_1114000 (55150502); aspartyl-tRNA synthetase: PBANKA_0210200 (55147857).
L-Glutamate => L-Glutamyl-tRNA(Glu). tRNA(Glu) + L-Glutamate + ATP <=> L-Glutamyl-tRNA(Glu) + Diphosphate + AMP (R05578, EC 6.1.1.17). Catalysed by glutamyl-tRNA synthetase: PBANKA_1133500 (55150702), PBANKA_1362000 (55151976).
L-Serine => L-Seryl-tRNA(Sec). ATP + L-Serine + tRNA(Sec) <=> AMP + Diphosphate + L-Seryl-tRNA(Sec) (R08218, EC 6.1.1.11). Catalysed by seryl-tRNA synthetase: PBANKA_0615400, PBANKA_1431700.
O-Phosphoseryl-tRNA(Sec) => L-Selenocysteinyl-tRNA(Sec). O-Phosphoseryl-tRNA(Sec) + Selenophosphoric acid + H2O <=> L-Selenocysteinyl-tRNA(Sec) + 2 Orthophosphate (R08224, EC 2.9.1.2). Catalysed by O-phospho-L-seryl-tRNASec:L-selenocysteinyl-tRNA synthase: PBANKA_0603800 (55148609).
